Valine, leucine and isoleucine degradation - Boseongicola sp. MH-Pat-all_autometa_1-3
KEGG pathway bosg00280
Organism: Boseongicola sp. MH-Pat-all_autometa_1-3 (Prokaryotes > Bacteria > Alphaproteobacteria > Boseongicola)
Genes are placed on KEGG's reference pathway by orthology. The organism may not use every step.
Only part of this genome's gene assignments is listed here.
Class: Metabolism > Amino acid metabolism

[Propanoyl-CoA metabolism, propanoyl-CoA => succinyl-CoA (module M00741, partly present)]
(1) Propanoyl-CoA => (S)-Methylmalonyl-CoA. Reaction R01859.
(2) (S)-Methylmalonyl-CoA <=> (R)-Methylmalonyl-CoA. (R)-Methylmalonyl-CoA <=> (S)-Methylmalonyl-CoA (R02765, EC 5.1.99.1). Catalysed by methylmalonyl-CoA/ethylmalonyl-CoA epimerase: mce (GKR98_07130).
(3) (R)-Methylmalonyl-CoA <=> Succinyl-CoA (R00833, EC 5.4.99.2). Catalysed by methylmalonyl-CoA mutase: scpA (GKR98_01875).

[Further reactions]
* L-Leucine <=> 4-Methyl-2-oxopentanoate. L-Leucine + 2-Oxoglutarate <=> 4-Methyl-2-oxopentanoate + L-Glutamate (R01090, EC 2.6.1.42). Catalysed by branched-chain amino acid aminotransferase: GKR98_11605.
* 4-Methyl-2-oxopentanoate + Thiamin diphosphate => 3-Methyl-1-hydroxybutyl-ThPP. 4-Methyl-2-oxopentanoate + Thiamin diphosphate <=> 3-Methyl-1-hydroxybutyl-ThPP + CO2 (R07601, EC 1.2.4.4). Catalysed by 2-oxoisovalerate dehydrogenase E1 component: GKR98_17790.
* 3-Methyl-1-hydroxybutyl-ThPP + Enzyme N6-(lipoyl)lysine <=> [Dihydrolipoyllysine-residue (2-methylpropanoyl)transferase] S-(3-methylbutanoyl)dihydrolipoyllysine + Thiamin diphosphate (R07602, EC 1.2.4.4). Catalysed by 2-oxoisovalerate dehydrogenase E1 component: GKR98_17790.
* Enzyme N6-(dihydrolipoyl)lysine => Enzyme N6-(lipoyl)lysine. Enzyme N6-(dihydrolipoyl)lysine + NAD+ <=> Enzyme N6-(lipoyl)lysine + NADH + H+ (R07618, EC 1.8.1.4). Catalysed by dihydrolipoyl dehydrogenase: lpdA (GKR98_04250).
* 3-Methyl-2-oxobutanoic acid + Thiamin diphosphate => 2-Methyl-1-hydroxypropyl-ThPP. 3-Methyl-2-oxobutanoic acid + Thiamin diphosphate <=> 2-Methyl-1-hydroxypropyl-ThPP + CO2 (R07599, EC 1.2.4.4). Catalysed by 2-oxoisovalerate dehydrogenase E1 component: GKR98_17790.
* 2-Methyl-1-hydroxypropyl-ThPP + Enzyme N6-(lipoyl)lysine <=> [Dihydrolipoyllysine-residue (2-methylpropanoyl)transferase] S-(2-methylpropanoyl)dihydrolipoyllysine + Thiamin diphosphate (R07600, EC 1.2.4.4). Catalysed by 2-oxoisovalerate dehydrogenase E1 component: GKR98_17790.
* (S)-3-Methyl-2-oxopentanoic acid + Thiamin diphosphate => 2-Methyl-1-hydroxybutyl-ThPP. (S)-3-Methyl-2-oxopentanoic acid + Thiamin diphosphate <=> 2-Methyl-1-hydroxybutyl-ThPP + CO2 (R07603, EC 1.2.4.4). Catalysed by 2-oxoisovalerate dehydrogenase E1 component: GKR98_17790.
* Enzyme N6-(lipoyl)lysine + 2-Methyl-1-hydroxybutyl-ThPP => [Dihydrolipoyllysine-residue (2-methylpropanoyl)transferase] S-(2-methylbutanoyl)dihydrolipoyllysine + Thiamin diphosphate. 2-Methyl-1-hydroxybutyl-ThPP + Enzyme N6-(lipoyl)lysine <=> [Dihydrolipoyllysine-residue (2-methylpropanoyl)transferase] S-(2-methylbutanoyl)dihydrolipoyllysine + Thiamin diphosphate (R07604, EC 1.2.4.4). Catalysed by 2-oxoisovalerate dehydrogenase E1 component: GKR98_17790.
* L-Valine <=> 3-Methyl-2-oxobutanoic acid. L-Valine + 2-Oxoglutarate <=> 3-Methyl-2-oxobutanoic acid + L-Glutamate (R01214, EC 2.6.1.42). Catalysed by branched-chain amino acid aminotransferase: GKR98_11605.
* 2-Methyl-3-oxopropanoate => Propanoyl-CoA. 2-Methyl-3-oxopropanoate + CoA + NAD+ <=> Propanoyl-CoA + CO2 + NADH + H+ (R00922, EC 1.2.1.27). Catalysed by malonate-semialdehyde dehydrogenase (acetylating) / methylmalonate-semialdehyde dehydrogenase: mmsA (GKR98_05760).
* L-Isoleucine <=> (S)-3-Methyl-2-oxopentanoic acid. L-Isoleucine + 2-Oxoglutarate <=> (S)-3-Methyl-2-oxopentanoic acid + L-Glutamate (R02199, EC 2.6.1.42). Catalysed by branched-chain amino acid aminotransferase: GKR98_11605.
